L-lysine biosynthesis via DAP pathway in Mariprofundus micogutta

Class: Amino-acid biosynthesis. Proteins placed by automatic annotation (unreviewed entries).

Sub-pathway: (S)-tetrahydrodipicolinate from L-aspartate
Step 1 of 4: aspartate kinase (EC 2.7.2.4). Genes: MMIC_P2282 (A0A1L8CR42)
  L-aspartate + ATP = 4-phospho-L-aspartate + ADP [RHEA:23776]
Step 2 of 4: aspartate-semialdehyde dehydrogenase (EC 1.2.1.11). Genes: asd (MMIC_P1672, A0A1L8CPE3)
  L-aspartate 4-semialdehyde + phosphate + NADP(+) = 4-phospho-L-aspartate + NADPH + H(+) [RHEA:24284]
Step 3 of 4: 4-hydroxy-tetrahydrodipicolinate synthase (EC 4.3.3.7). Genes: dapA (MMIC_P1782, A0A1L8CPH0)
  L-aspartate 4-semialdehyde + pyruvate = (2S,4S)-4-hydroxy-2,3,4,5-tetrahydrodipicolinate + H2O + H(+) [RHEA:34171]
Step 4 of 4: 4-hydroxy-tetrahydrodipicolinate reductase (EC 1.17.1.8). Genes: dapB (MMIC_P0138, A0A1L8CK16)
  (S)-2,3,4,5-tetrahydrodipicolinate + NAD(+) + H2O = (2S,4S)-4-hydroxy-2,3,4,5-tetrahydrodipicolinate + NADH + H(+) [RHEA:35323]
  (S)-2,3,4,5-tetrahydrodipicolinate + NADP(+) + H2O = (2S,4S)-4-hydroxy-2,3,4,5-tetrahydrodipicolinate + NADPH + H(+) [RHEA:35331]

Sub-pathway: LL-2,6-diaminopimelate from (S)-tetrahydrodipicolinate (succinylase route)
Step 1 of 3: 2,3,4,5-tetrahydropyridine-2,6-dicarboxylate N-succinyltransferase (EC 2.3.1.117). Genes: dapD (MMIC_P0595, A0A1L8CL55)
  (S)-2,3,4,5-tetrahydrodipicolinate + succinyl-CoA + H2O = (S)-2-succinylamino-6-oxoheptanedioate + CoA [RHEA:17325]
Step 3 of 3: succinyl-diaminopimelate desuccinylase (EC 3.5.1.18). Genes: MMIC_P1963 (A0A1L8CPY3)
  N-succinyl-(2S,6S)-2,6-diaminopimelate + H2O = (2S,6S)-2,6-diaminopimelate + succinate [RHEA:22608]

Sub-pathway: DL-2,6-diaminopimelate from LL-2,6-diaminopimelate
Step 1 of 1: diaminopimelate epimerase (EC 5.1.1.7). Genes: dapF (MMIC_P1965, A0A1L8CQ17)
  (2S,6S)-2,6-diaminopimelate = meso-2,6-diaminopimelate [RHEA:15393]
